A KEGG organism pathway
Organism: Kluyvera cryocrescens (Prokaryotes > Bacteria > Enterobacteria > Kluyvera)
Derived from the reference map by orthology, which does not show that the pathway is active here.

## Reaction sequence 1
1) 3,4-Dihydroxyphenylacetate <=> 2-Hydroxy-5-carboxymethylmuconate semialdehyde. 3,4-Dihydroxyphenylacetate + Oxygen <=> 2-Hydroxy-5-carboxymethylmuconate semialdehyde (R03303, EC 1.13.11.15). Catalysed by 3,4-dihydroxyphenylacetate 2,3-dioxygenase: hpaD (RIN60_17950).
2) 2-Hydroxy-5-carboxymethylmuconate semialdehyde <=> 5-Carboxymethyl-2-hydroxymuconate. 2-Hydroxy-5-carboxymethylmuconate semialdehyde + NAD+ + H2O <=> 5-Carboxymethyl-2-hydroxymuconate + NADH + H+ (R04418, EC 1.2.1.60). Catalysed by 5-carboxymethyl-2-hydroxymuconic-semialdehyde dehydrogenase: hpaE (RIN60_17955).
3) 5-Carboxymethyl-2-hydroxymuconate <=> 5-Carboxy-2-oxohept-3-enedioate (R04379, EC 5.3.3.10). Catalysed by 5-carboxymethyl-2-hydroxymuconate isomerase: RIN60_17945.
4) 5-Carboxy-2-oxohept-3-enedioate => 2-Hydroxyhepta-2,4-dienedioate. 5-Carboxy-2-oxohept-3-enedioate <=> 2-Hydroxyhepta-2,4-dienedioate + CO2 (R04380, EC 4.1.1.68). Catalysed by 5-oxopent-3-ene-1,2,5-tricarboxylate decarboxylase / 2-hydroxyhepta-2,4-diene-1,7-dioate isomerase: hpaG (RIN60_17960).
5) 2-Hydroxyhepta-2,4-dienedioate <=> 2-Oxohept-3-enedioate. 2-Oxohept-3-enedioate <=> 2-Hydroxyhepta-2,4-dienedioate (R04134, EC 5.3.3.-). Catalysed by 5-oxopent-3-ene-1,2,5-tricarboxylate decarboxylase / 2-hydroxyhepta-2,4-diene-1,7-dioate isomerase: hpaG.

## Further reactions
* L-Tyrosine <=> 3-(4-Hydroxyphenyl)pyruvate. L-Tyrosine + 2-Oxoglutarate <=> 3-(4-Hydroxyphenyl)pyruvate + L-Glutamate (R00734, EC 2.6.1.1, 2.6.1.57, 2.6.1.9). Catalysed by aspartate aminotransferase: RIN60_15145; histidinol-phosphate aminotransferase: hisC (RIN60_08355); aromatic-amino-acid transaminase: tyrB (RIN60_21075).
* 3,4-Dihydroxyphenylacetaldehyde => 3,4-Dihydroxyphenylacetate. 3,4-Dihydroxyphenylacetaldehyde + NAD+ + H2O <=> 3,4-Dihydroxyphenylacetate + NADH + H+ (R03300, EC 1.2.1.39). Catalysed by phenylacetaldehyde dehydrogenase: RIN60_11905.
* Tyramine => 4-Hydroxyphenylacetaldehyde. Tyramine + H2O + Oxygen <=> 4-Hydroxyphenylacetaldehyde + Ammonia + Hydrogen peroxide (R02382, EC 1.4.3.21). Catalysed by primary-amine oxidase: tynA (RIN60_11710).
* 4-Hydroxyphenylacetaldehyde <=> 4-Hydroxyphenylacetate. 4-Hydroxyphenylacetaldehyde + NAD+ + H2O <=> 4-Hydroxyphenylacetate + NADH + H+ (R02695, EC 1.2.1.39). Catalysed by phenylacetaldehyde dehydrogenase: RIN60_11905.
* 4-Hydroxyphenylacetate => 3,4-Dihydroxyphenylacetate. 4-Hydroxyphenylacetate + Oxygen + NADH + H+ <=> 3,4-Dihydroxyphenylacetate + NAD+ + H2O (R02698, EC 1.14.14.9). Catalysed by 4-hydroxyphenylacetate 3-monooxygenase: hpaB (RIN60_17920); flavin reductase (NADH): RIN60_17915.
* 2-Hydroxyhepta-2,4-dienedioate => 2,4-Dihydroxyhept-2-enedioate. 2-Hydroxyhepta-2,4-dienedioate + H2O <=> 2,4-Dihydroxyhept-2-enedioate (R06897, EC 4.2.1.-). Catalysed by 2-oxo-hept-3-ene-1,7-dioate hydratase: hpaH (RIN60_17940).
* 2,4-Dihydroxyhept-2-enedioate => Succinate semialdehyde. Succinate semialdehyde + Pyruvate <=> 2,4-Dihydroxyhept-2-enedioate (R01647, EC 4.1.2.52). Catalysed by 4-hydroxy-2-oxoheptanedioate aldolase: hpaI (RIN60_17935).
* Succinate semialdehyde => Succinate. Succinate semialdehyde + NAD+ + H2O <=> Succinate + NADH + H+ (R00713, EC 1.2.1.16). Catalysed by succinate-semialdehyde dehydrogenase / glutarate-semialdehyde dehydrogenase: RIN60_02450, RIN60_19760.
* Succinate semialdehyde => Succinate. Succinate semialdehyde + NADP+ + H2O <=> Succinate + NADPH + H+ (R00714, EC 1.2.1.16, 1.2.1.79). Catalysed by succinate-semialdehyde dehydrogenase / glutarate-semialdehyde dehydrogenase: RIN60_02450, RIN60_19760.
* 2-Oxohept-3-enedioate => 2,4-Dihydroxyhept-2-enedioate. 2-Oxohept-3-enedioate + H2O <=> 2,4-Dihydroxyhept-2-enedioate (R04132, EC 4.2.1.-). Catalysed by 2-oxo-hept-3-ene-1,7-dioate hydratase: hpaH.
* Dopamine => 3,4-Dihydroxyphenylacetaldehyde. Dopamine + H2O + Oxygen <=> 3,4-Dihydroxyphenylacetaldehyde + Ammonia + Hydrogen peroxide (R04300, EC 1.4.3.21). Catalysed by primary-amine oxidase: tynA.
* 3-Hydroxyphenylacetate => 3,4-Dihydroxyphenylacetate. 3-Hydroxyphenylacetate + Oxygen + NADH + H+ <=> 3,4-Dihydroxyphenylacetate + NAD+ + H2O (R03299, EC 1.14.14.9). Catalysed by 4-hydroxyphenylacetate 3-monooxygenase: hpaB; flavin reductase (NADH): RIN60_17915.
* 3,4-Dihydroxyphenylethyleneglycol <=> 3,4-Dihydroxymandelaldehyde. 3,4-Dihydroxyphenylethyleneglycol + NAD+ <=> 3,4-Dihydroxymandelaldehyde + NADH + H+ (R04880, EC 1.1.1.1). Catalysed by alcohol dehydrogenase: fucO (RIN60_22355); S-(hydroxymethyl)glutathione dehydrogenase / alcohol dehydrogenase: RIN60_10580; acetaldehyde dehydrogenase / alcohol dehydrogenase: adhE (RIN60_10050); alcohol dehydrogenase, propanol-preferring: adhP (RIN60_11520); alcohol dehydrogenase: yiaY (RIN60_00965), fucO (RIN60_22355).

This pathway is Tyrosine metabolism - Kluyvera cryocrescens.
KEGG pathway kcy00350
Class: Metabolism > Amino acid metabolism

## Modules complete in this genome
* Homoprotocatechuate degradation, homoprotocatechuate => 2-oxohept-3-enedioate (M00533)
